MapMan bin: Nutrient uptake > sulfur assimilation > sulfate assimilation > sulfite reductase
Species: Galdieria sulphuraria
Database: MapMan bin assignment (Mercator4 X4, Ensembl Plants 39)
Identifier: 25.2.1.4
Parent bin: Nutrient uptake > sulfur assimilation > sulfate assimilation

Genes assigned to this bin (1):
- Gasu_27710 (sulfite reductase (ferredoxin))
